MapMan bin: RNA processing > RNA modification > tRNA methylation > tRNA cytidine-methyltransferase (TRM4)
Species: Miscanthus sinensis
Database: MapMan bin assignment (PLAZA 5.0)
Identifier: 16.5.7.9
Parent bin: RNA processing > RNA modification > tRNA methylation

Genes assigned to this bin (4):
- Misin07G201200
- Misin13G198900
- Misin03G194700
- Misin04G216100
